# beta-Alanine metabolism - Steroidobacter denitrificans
KEGG pathway sdf00410
Organism: Steroidobacter denitrificans (Prokaryotes > Bacteria > other Gammaproteobacteria > Steroidobacter)
Genes are placed on KEGG's reference pathway by orthology. The organism may not use every step.
Class: Metabolism > Metabolism of other amino acids

[Reactions]
* Propenoyl-CoA <=> 3-Hydroxypropionyl-CoA. 3-Hydroxypropionyl-CoA <=> Propenoyl-CoA + H2O (R03045, EC 4.2.1.17). Catalysed by 3-hydroxyacyl-CoA dehydrogenase / enoyl-CoA hydratase / 3-hydroxybutyryl-CoA epimerase: ACG33_04455, ACG33_07795; 3-hydroxyacyl-CoA dehydrogenase / enoyl-CoA hydratase / 3-hydroxybutyryl-CoA epimerase / enoyl-CoA isomerase: fadB (ACG33_01300).
* 3-Oxopropanoate => Acetyl-CoA. 3-Oxopropanoate + CoA + NAD+ <=> Acetyl-CoA + CO2 + NADH + H+ (R00705, EC 1.2.1.18, 1.2.1.27). Catalysed by malonate-semialdehyde dehydrogenase (acetylating) / methylmalonate-semialdehyde dehydrogenase: ACG33_08665.
* 3-Oxopropanoate => Acetyl-CoA. 3-Oxopropanoate + CoA + NADP+ <=> Acetyl-CoA + CO2 + NADPH + H+ (R00706, EC 1.2.1.18). Catalysed by malonate-semialdehyde dehydrogenase (acetylating) / methylmalonate-semialdehyde dehydrogenase: ACG33_08665.
* 3-Oxopropanoate <=> beta-Alanine. L-Alanine + 3-Oxopropanoate <=> Pyruvate + beta-Alanine (R00907, EC 2.6.1.18). Catalysed by beta-alanine--pyruvate transaminase: ACG33_02860.
* beta-Alanine => Pantothenate. ATP + (R)-Pantoate + beta-Alanine <=> AMP + Diphosphate + Pantothenate (R02473, EC 6.3.2.1). Catalysed by pantoate--beta-alanine ligase: ACG33_04335.
* L-Aspartate => beta-Alanine. L-Aspartate <=> beta-Alanine + CO2 (R00489, EC 4.1.1.11). Catalysed by aspartate 1-decarboxylase: ACG33_14845.
* 3-Aminopropanal => beta-Alanine. 3-Aminopropanal + NAD+ + H2O <=> beta-Alanine + NADH + H+ (R00904, EC 1.2.1.3). Catalysed by aldehyde dehydrogenase (NAD+): ACG33_03585, ACG33_12920.
* 4-Aminobutyraldehyde => 4-Aminobutanoate. 4-Aminobutyraldehyde + NAD+ + H2O <=> 4-Aminobutanoate + NADH + H+ (R02549, EC 1.2.1.3). Catalysed by aldehyde dehydrogenase (NAD+): ACG33_03585, ACG33_12920.
